A KEGG organism pathway
Organism: Halanaerobium praevalens (Prokaryotes > Bacteria > Clostridia > Halanaerobium)
Projected from a reference pathway through KEGG orthologs, so not all of it need apply to this organism.

Reactions:
  Daidzin => Daidzein. Daidzin + H2O <=> Daidzein + beta-D-Glucose (R13051, EC 3.2.1.21). Catalysed by beta-glucosidase: Hprae_0103, Hprae_0105.
  Genistin => Genistein. Genistin + H2O <=> Genistein + beta-D-Glucose (R13052, EC 3.2.1.21). Catalysed by beta-glucosidase: Hprae_0103, Hprae_0105.
  Isoquercitrin => Quercetin. Isoquercitrin + H2O <=> Quercetin + beta-D-Glucose (R13065, EC 3.2.1.21). Catalysed by beta-glucosidase: Hprae_0103, Hprae_0105.
  Naringenin 7-O-beta-D-glucoside => Naringenin. Naringenin 7-O-beta-D-glucoside + H2O <=> Naringenin + beta-D-Glucose (R13081, EC 3.2.1.21). Catalysed by beta-glucosidase: Hprae_0103, Hprae_0105.

Name of this pathway: Degradation of flavonoids - Halanaerobium praevalens
KEGG pathway hpk00946
Class: Metabolism > Biosynthesis of other secondary metabolites

Flavonoids are polyphenolic compounds with the C6-C3-C6 skeleton structure. Natural flavonoids, including their O-glycoside and C-glycoside forms, are synthesized as plant secondary metabolites and thus ubiquitously found in foods of plant origin. Because of the potential health benefits of dietary flavonoids, there has been much interest in characterizing the involvement of gut microbiome and identifying key metabolites and their interactions. For example, equol metabolized from soy products is known to have estrogenic activity.
